Organism: Selaginella moellendorffii
Source: MapMan bin assignment (PLAZA 5.0)

Genes assigned to this bin (1):
- SMO269G0035

MapMan bin: DNA damage response > DNA damage sensing and signalling > DNA damage checkpoint activation > checkpoint activation factor (MEI1)
Identifier: 14.1.3.4
Parent bin: DNA damage response > DNA damage sensing and signalling > DNA damage checkpoint activation
